Ribosome 50S subunit in Mucilaginibacter gotjawali SA3-7

Genome GCF_002355435.1 (Bacteroidota); 33 of 33 orthologous groups present.

- RplA, Ribosomal protein L1 (COG0081): MgSA37_RS17585 (WP_096353758.1, 232 aa)
- RplB, Ribosomal protein L2 (COG0090): MgSA37_RS05015 (WP_096350135.1, 275 aa)
- RplC, Ribosomal protein L3 (COG0087): MgSA37_RS05000 (WP_096350132.1, 205 aa)
- RplD, Ribosomal protein L4 (COG0088): MgSA37_RS05005 (WP_096350133.1, 209 aa)
- RplE, Ribosomal protein L5 (COG0094): MgSA37_RS05060 (WP_096350142.1, 189 aa)
- RplF, Ribosomal protein L6P/L9E (COG0097): MgSA37_RS05075 (WP_096350145.1, 185 aa)
- RplI, Ribosomal protein L9 (COG0359): MgSA37_RS18085 (WP_096353893.1, 147 aa)
- RplJ, Ribosomal protein L10 (COG0244): MgSA37_RS17580 (WP_096353756.1, 172 aa)
- RplK, Ribosomal protein L11 (COG0080): MgSA37_RS17590 (WP_096353759.1, 146 aa)
- RplL, Ribosomal protein L7/L12 (COG0222): MgSA37_RS17575 (WP_096353755.1, 128 aa)
- RplM, Ribosomal protein L13 (COG0102): MgSA37_RS03115 (WP_096349804.1, 145 aa)
- RplN, Ribosomal protein L14 (COG0093): MgSA37_RS05050 (WP_073405786.1, 122 aa)
- RplO, Ribosomal protein L15 (COG0200): MgSA37_RS05095 (WP_096350149.1, 148 aa)
- RplP, Ribosomal protein L16/L10AE (COG0197): MgSA37_RS05035 (WP_096350138.1, 140 aa)
- RplQ, Ribosomal protein L17 (COG0203): MgSA37_RS05140 (WP_096350157.1, 194 aa)
- RplR, Ribosomal protein L18 (COG0256): MgSA37_RS05080 (WP_096350146.1, 117 aa)
- RplS, Ribosomal protein L19 (COG0335): MgSA37_RS25415 (WP_096356270.1, 115 aa)
- RplT, Ribosomal protein L20 (COG0292): MgSA37_RS14355 (WP_096352840.1, 114 aa)
- RplU, Ribosomal protein L21 (COG0261): MgSA37_RS13575 (WP_096352630.1, 102 aa)
- RplV, Ribosomal protein L22 (COG0091): MgSA37_RS05025 (WP_197706090.1, 143 aa)
- RplW, Ribosomal protein L23 (COG0089): MgSA37_RS05010 (WP_096350134.1, 96 aa)
- RplX, Ribosomal protein L24 (COG0198): MgSA37_RS05055 (WP_172885294.1, 103 aa)
- RplY, Ribosomal protein L25 (general stress protein Ctc) (COG1825): MgSA37_RS04830 (WP_096350100.1, 194 aa)
- RpmA, Ribosomal protein L27 (COG0211): MgSA37_RS13570 (WP_096352629.1, 151 aa)
- RpmB, Ribosomal protein L28 (COG0227): MgSA37_RS24170 (WP_096355826.1, 77 aa)
- RpmC, Ribosomal protein L29 (COG0255): MgSA37_RS05040 (WP_096350139.1, 67 aa)
- RpmD, Ribosomal protein L30/L7E (COG1841): MgSA37_RS05090 (WP_096350148.1, 59 aa)
- RpmE, Ribosomal protein L31 (COG0254): MgSA37_RS10195 (WP_096351682.1, 82 aa)
- RpmF, Ribosomal protein L32 (COG0333): MgSA37_RS01495 (WP_096349512.1, 63 aa)
- RpmG, Ribosomal protein L33 (COG0267): MgSA37_RS24165 (WP_067063463.1, 60 aa)
- RpmH, Ribosomal protein L34 (COG0230): MgSA37_RS10055 (WP_096351641.1, 52 aa)
- RpmI, Ribosomal protein L35 (COG0291): MgSA37_RS14360 (WP_096352842.1, 66 aa)
- RpmJ, Ribosomal protein L36 (COG0257): MgSA37_RS05115 (WP_096350152.1, 38 aa)
